One subsystem of EMBL GEMs Nonomuraea maritima CGMCC 4 5681, a genome-scale metabolic model of Nonomuraea maritima CGMCC 4 5681: 45 reactions and 24 genes.
The model file names no subsystems; reactions are grouped by the subsystem or pathway that their identifiers have in BiGG, VMH, KEGG or MetaCyc, so a group may be only a fragment of its pathway.

reaction | equation | compartment | EC | gene rule | PMID
Arsenate reductase | Arsenate + 2 Reduced glutathione => Arsenite + Oxidized glutathione + H2O | cytosol | 1.20.4.1 | WP_090770579.1 | -
Calcium (Ca+2) transport out via proton antiport (periplasm) | Calcium [cytosol] + H+ [periplasm] => H+ [cytosol] + Calcium [periplasm] | several | - | WP_090770164.1 | -
Chloride transport out via proton antiport (2:1) (periplasm) | H+ [cytosol] + 2 Chloride [periplasm] => 2 Chloride [cytosol] + H+ [periplasm] | several | - | - | -
Cobalt (Co+2) ABC transporter (periplasm) | ATP [cytosol] + Co2+ [cytosol] + H2O [cytosol] => ADP [cytosol] + H+ [cytosol] + Phosphate [cytosol] + Co2+ [periplasm] | several | - | WP_090764491.1 | -
Cobalt (Co+2) transport out via proton antiport (periplasm) | Co2+ [cytosol] + H+ [periplasm] => H+ [cytosol] + Co2+ [periplasm] | several | - | WP_090763577.1 or WP_090769296.1 or WP_090770380.1 | -
Cuprous Oxidase (Cu+1) | 4 Cu+ + 4 H+ + O2 => 4 Cu2+ + 2 H2O | periplasm | 1.16.3 | WP_090773840.1 | -
Copper (Cu+2) ABC transporter (periplasm) | ATP [cytosol] + Cu2+ [cytosol] + H2O [cytosol] => ADP [cytosol] + H+ [cytosol] + Phosphate [cytosol] + Cu2+ [periplasm] | several | 3.6.3.4 | WP_090764491.1 | -
Glycosyl transferase | Enterochelin + UDPglucose => H+ + UDP + Enterobactin monoglycosylated | cytosol | - | - | -
Glycosyl transferase | UDPglucose + Enterobactin monoglycosylated => H+ + UDP + Salmochelin-S4 | cytosol | - | - | -
FMNH2-dependent monooxygenase | Reduced FMN + Isethionic acid + O2 => FMN + Glycolaldehyde + H+ + H2O + Sulfite | cytosol | 1.14.14.5 | WP_090765426.1 | -
FMNH2-dependent monooxygenase (methanesulfonate) | Reduced FMN + Methanesulfonate + O2 => Formaldehyde + FMN + H+ + H2O + Sulfite | cytosol | 1.14.14.5 | WP_090765426.1 | -
FMNH2-dependent monooxygenase (ethanesulfonate) | Ethanesulfonate + Reduced FMN + O2 => Acetaldehyde + FMN + H+ + H2O + Sulfite | cytosol | - | WP_090765426.1 | -
FMNH2-dependent monooxygenase (butanesulfonate) | Butanesulfonate + Reduced FMN + O2 => Butanal + FMN + H+ + H2O + Sulfite | cytosol | 1.14.14.5 | WP_090765426.1 | -
FMNH2-dependent monooxygenase (sulfoacetate) | Reduced FMN + O2 + Sulfoacetate => FMN + Glyoxylate + H+ + H2O + Sulfite | cytosol | - | WP_090765426.1 | -
Enterochelin transport (secretion periplasm) | Enterochelin [periplasm] + H+ [periplasm] => H+ [cytosol] + Enterochelin [extracellular space] | several | - | - | -
Mercury (Hg+2) ABC transporter (periplasm) | ATP [cytosol] + H2O [cytosol] + Hg2+ [cytosol] => ADP [cytosol] + H+ [cytosol] + Phosphate [cytosol] + Hg2+ [periplasm] | several | - | WP_090764491.1 | -
Mercury (Hg+2) transport out via proton antiport (periplasm) | Hg2+ [cytosol] + H+ [periplasm] => H+ [cytosol] + Hg2+ [periplasm] | several | - | WP_090769296.1 | -
Magnesium (Mg+2) ABC transporter (ubtake, periplasm) | ATP [cytosol] + H2O [cytosol] + Magnesium [periplasm] => ADP [cytosol] + H+ [cytosol] + Magnesium [cytosol] + Phosphate [cytosol] | several | 3.6.3.2 | WP_090766139.1 or WP_090773768.1 | -
Molybdate transport via ABC system (periplasm) | ATP [cytosol] + H2O [cytosol] + Molybdate [periplasm] => ADP [cytosol] + H+ [cytosol] + Molybdate [cytosol] + Phosphate [cytosol] | several | 3.6.3.29 | - | -
Sodium proton antiporter (H:NA is 2) (periplasm) | Sodium [cytosol] + 2 H+ [periplasm] => 2 H+ [cytosol] + Sodium [periplasm] | several | - | WP_090773502.1 | -
Sodium transport out via proton antiport (cytoplasm to periplasm) | Sodium [cytosol] + H+ [periplasm] => H+ [cytosol] + Sodium [periplasm] | several | - | WP_090765019.1 | -
Ammonia reversible transport (periplasm) | Ammonium [periplasm] <=> Ammonium [cytosol] | several | - | none (spontaneous) | -
O2 transport via diffusion (periplasm) | O2 [periplasm] <=> O2 [cytosol] | several | - | none (spontaneous) | -
Phosphate reversible transport via symport (periplasm) | H+ [periplasm] + Phosphate [periplasm] <=> H+ [cytosol] + Phosphate [cytosol] | several | - | WP_090770241.1 | -
Salmochelin S4 transport secretion periplasm | H+ [periplasm] + Salmochelin-S4 [periplasm] => H+ [cytosol] + Salmochelin-S4 [extracellular space] | several | - | - | -
Sulfate transport in via proton symport (periplasm to cytoplasm) | H+ [periplasm] + Sulfate [periplasm] => H+ [cytosol] + Sulfate [cytosol] | several | - | - | -
Cadmium (Cd+2) ABC transporter (periplasm) | ATP [cytosol] + Cadmium [cytosol] + H2O [cytosol] => ADP [cytosol] + H+ [cytosol] + Phosphate [cytosol] + Cadmium [periplasm] | several | 3.6.3.46 | WP_090764491.1 | -
Cadmium (+2) transport in via permease (no H+) | Cadmium [periplasm] => Cadmium [cytosol] | several | - | - | -
Cadmium (Cd+2) transport out via proton antiport (periplasm) | Cadmium [cytosol] + H+ [periplasm] => H+ [cytosol] + Cadmium [periplasm] | several | - | WP_090763577.1 or WP_090769296.1 or WP_090770380.1 | -
Iron (II) transport via ABC system (periplasm) | ATP [cytosol] + H2O [cytosol] + Fe2+ [periplasm] => ADP [cytosol] + Fe2+ [cytosol] + H+ [cytosol] + Phosphate [cytosol] | several | - | WP_090760915.1 | -
Iron (Fe+2) transport out via proton antiport (periplasm) | Fe2+ [cytosol] + H+ [periplasm] => H+ [cytosol] + Fe2+ [periplasm] | several | - | WP_090769296.1 | -
Iron (II) transport in via proton symport (periplasm) | Fe2+ [periplasm] + H+ [periplasm] => Fe2+ [cytosol] + H+ [cytosol] | several | - | WP_090764450.1 | -
Ferroxidase | 4 Fe2+ + 4 H+ + O2 => 4 Fe3+ + 2 H2O | periplasm | 1.16.3.1 | WP_090773840.1 | -
Potassium transport in via proton symport (periplasm) | H+ [periplasm] + Potassium [periplasm] => H+ [cytosol] + Potassium [cytosol] | several | - | WP_090767683.1 | -
Potassium transport out via proton antiport (periplasm) | Potassium [cytosol] + H+ [periplasm] => H+ [cytosol] + Potassium [periplasm] | several | - | WP_090761438.1 or WP_090765019.1 | -
Manganese (Mn+2) transport out via proton antiport (periplasm) | Mn2+ [cytosol] + H+ [periplasm] => H+ [cytosol] + Mn2+ [periplasm] | several | - | WP_090763577.1 or WP_090769296.1 or WP_090770380.1 | -
Manganese Mn2 transport via ABC system periplasm | ATP [cytosol] + H2O [cytosol] + Mn2+ [periplasm] => ADP [cytosol] + H+ [cytosol] + Mn2+ [cytosol] + Phosphate [cytosol] | several | 3.6.3.35 | WP_090758971.1 and WP_090759523.1 and WP_090759525.1 | -
Nickle (Ni+2) ABC transporter (periplasm) | ATP [cytosol] + H2O [cytosol] + Nickel [cytosol] => ADP [cytosol] + H+ [cytosol] + Phosphate [cytosol] + Nickel [periplasm] | several | 3.6.3.24 | WP_090764491.1 | -
Nickel transport via ABC system (uptake, periplasm) | ATP [cytosol] + H2O [cytosol] + Nickel [periplasm] => ADP [cytosol] + H+ [cytosol] + Nickel [cytosol] + Phosphate [cytosol] | several | 3.6.3.24 | WP_090768486.1 and WP_090768489.1 and WP_090768492.1 | -
Nickle (Ni+2) transport out via proton antiport (periplasm) | Nickel [cytosol] + H+ [periplasm] => H+ [cytosol] + Nickel [periplasm] | several | - | WP_090763577.1 or WP_090769296.1 or WP_090770380.1 | -
Nitrite transport in via proton symport, reversible (periplasm) | H+ [periplasm] + Nitrite [periplasm] <=> H+ [cytosol] + Nitrite [cytosol] | several | - | WP_090767396.1 | -
Nitrate transport in via nitrite antiport (periplasm) | Nitrite [cytosol] + Nitrate [periplasm] => Nitrate [cytosol] + Nitrite [periplasm] | several | - | WP_090767396.1 | -
Zinc (Zn+2) ABC transporter, efflux (periplasm) | ATP [cytosol] + H2O [cytosol] + Zinc [cytosol] => ADP [cytosol] + H+ [cytosol] + Phosphate [cytosol] + Zinc [periplasm] | several | 3.6.3.5 | WP_090764491.1 | -
Zinc (Zn+2) transport via ABC system (periplasm) | ATP [cytosol] + H2O [cytosol] + Zinc [periplasm] => ADP [cytosol] + H+ [cytosol] + Phosphate [cytosol] + Zinc [cytosol] | several | 3.6.3.5 | WP_090758971.1 and WP_090759523.1 and WP_090759525.1 | -
Zinc (Zn+2) transport out via proton antiport (periplasm) | Zinc [cytosol] + H+ [periplasm] => H+ [cytosol] + Zinc [periplasm] | several | - | WP_090763577.1 or WP_090769296.1 or WP_090770380.1 | -

Subsystem: Inorganic Ion Transport and Metabolism